A KEGG organism pathway
Organism: Pseudomonas frederiksbergensis (Prokaryotes > Bacteria > other Gammaproteobacteria > Pseudomonas)
Derived from the reference map by orthology, which does not show that the pathway is active here.

Genes
  PFAS1_12455: 5-formyltetrahydrofolate cyclo-ligase [K01934; EC 6.3.3.2]
  PFAS1_12850: diacylglycerol kinase [K00287; EC 1.5.1.3]
  glyA (PFAS1_13625): serine hydroxymethyltransferase [K00600; EC 2.1.2.1]
  PFAS1_14465: serine hydroxymethyltransferase [K00600; EC 2.1.2.1]
  glyA (PFAS1_14495): serine hydroxymethyltransferase [K00600; EC 2.1.2.1]
  glyA (PFAS1_15350): serine hydroxymethyltransferase [K00600; EC 2.1.2.1]
  PFAS1_12790: thymidylate synthase [K00560; EC 2.1.1.45]
  PFAS1_23745: methionine synthase [K00548; EC 2.1.1.13]

The pathway described above: Folate transport and metabolism - Pseudomonas frederiksbergensis
KEGG pathway pfk04981
Class: Organismal Systems > Digestive system
